Galactose metabolism - Bradyrhizobium septentrionale
KEGG pathway bsep00052
Organism: Bradyrhizobium septentrionale (Prokaryotes > Bacteria > Alphaproteobacteria > Bradyrhizobium)
Genes are placed on KEGG's reference pathway by orthology. The organism may not use every step.
Class: Metabolism > Carbohydrate metabolism

UDP-Galf biosynthesis, UDP-Glc => UDP-Galf (module M01004, complete in this genome):
1) UDP-glucose <=> UDP-alpha-D-galactose (R00291, EC 5.1.3.2). Catalysed by UDP-glucose 4-epimerase: galE (HAP48_0007870), galE (HAP48_0031705), galE (HAP48_0047300), HAP48_0047625, HAP48_0047630, HAP48_0047690.
2) UDP-alpha-D-galactose <=> UDP-alpha-D-galactofuranose (R00505, EC 5.4.99.9). Catalysed by UDP-galactopyranose mutase: glf (HAP48_0010635).

Further reactions:
D-Galactose <=> alpha-D-Galactose (R10619, EC 5.1.3.3). Catalysed by aldose 1-epimerase: HAP48_0007385.
2-Dehydro-3-deoxy-D-galactonate => 2-Dehydro-3-deoxy-6-phospho-D-galactonate. ATP + 2-Dehydro-3-deoxy-D-galactonate <=> ADP + 2-Dehydro-3-deoxy-6-phospho-D-galactonate (R03387, EC 2.7.1.58). Catalysed by 2-dehydro-3-deoxygalactonokinase: HAP48_0039950.
2-Dehydro-3-deoxy-6-phospho-D-galactonate => D-Glyceraldehyde 3-phosphate. 2-Dehydro-3-deoxy-6-phospho-D-galactonate <=> Pyruvate + D-Glyceraldehyde 3-phosphate (R01064, EC 4.1.2.21). Catalysed by 2-dehydro-3-deoxyphosphogalactonate aldolase: HAP48_0039945.
Galactitol => D-Tagatose. Galactitol + NAD+ <=> D-Tagatose + NADH + H+ (R02928, EC 1.1.1.16). Catalysed by galactitol 2-dehydrogenase / sorbitol dehydrogenase: HAP48_0025215.
D-Tagatose 6-phosphate <=> D-Tagatose 1,6-bisphosphate. D-Tagatose 6-phosphate + ATP <=> D-Tagatose 1,6-bisphosphate + ADP (R03236, EC 2.7.1.11). Catalysed by ATP-dependent phosphofructokinase / diphosphate-dependent phosphofructokinase: HAP48_0029355.
D-Galactose => D-Galactono-1,4-lactone. D-Galactose + NAD+ <=> D-Galactono-1,4-lactone + NADH + H+ (R01094, EC 1.1.1.48). Catalysed by D-galactose 1-dehydrogenase: HAP48_0007390.
D-Galactose => D-Galactono-1,4-lactone. D-Galactose + NADP+ <=> D-Galactono-1,4-lactone + NADPH + H+ (R01097, EC 1.1.1.48). Catalysed by D-galactose 1-dehydrogenase: HAP48_0007390.
Sucrose => D-Glucose + D-Fructose. Sucrose + H2O <=> D-Fructose + D-Glucose (R00801, EC 3.2.1.20). Catalysed by alpha-glucosidase: HAP48_0017175.
D-Glucose 1-phosphate <=> UDP-glucose. UTP + D-Glucose 1-phosphate <=> Diphosphate + UDP-glucose (R00289, EC 2.7.7.9). Catalysed by UTP--glucose-1-phosphate uridylyltransferase: galU (HAP48_0020185).
D-Glucose 1-phosphate <=> alpha-D-Glucose 6-phosphate (R00959, EC 5.4.2.2). Catalysed by phosphoglucomutase: pgm (HAP48_0025395); phosphomannomutase / phosphoglucomutase: HAP48_0012820.

Modules complete in this genome:
UDP-Galf biosynthesis, UDP-Glc => UDP-Galf (M01004)
